Pyruvate metabolism - Strongylocentrotus purpuratus (purple sea urchin)
KEGG pathway spu00620
Organism: Strongylocentrotus purpuratus (purple sea urchin) (Eukaryotes > Animals > other Deuterostomes > Echinoderms)
Projected from a reference pathway through KEGG orthologs, so not all of it need apply to this organism.
Class: Metabolism > Carbohydrate metabolism

Pyruvate oxidation, pyruvate => acetyl-CoA (module M00307, complete in this genome):
(1) Pyruvate + Thiamin diphosphate => 2-(alpha-Hydroxyethyl)thiamine diphosphate. Pyruvate + Thiamin diphosphate <=> 2-(alpha-Hydroxyethyl)thiamine diphosphate + CO2 (R00014, EC 1.2.4.1). Catalysed by pyruvate dehydrogenase E1 component subunit alpha: 752050; pyruvate dehydrogenase E1 component subunit beta: pdhb (100891958).
(2) 2-(alpha-Hydroxyethyl)thiamine diphosphate + Enzyme N6-(lipoyl)lysine <=> [Dihydrolipoyllysine-residue acetyltransferase] S-acetyldihydrolipoyllysine + Thiamin diphosphate (R03270, EC 1.2.4.1). Catalysed by pyruvate dehydrogenase E1 component subunit alpha: 752050; pyruvate dehydrogenase E1 component subunit beta: pdhb.
(3) [Dihydrolipoyllysine-residue acetyltransferase] S-acetyldihydrolipoyllysine <=> Acetyl-CoA + Enzyme N6-(dihydrolipoyl)lysine. Acetyl-CoA + Enzyme N6-(dihydrolipoyl)lysine <=> CoA + [Dihydrolipoyllysine-residue acetyltransferase] S-acetyldihydrolipoyllysine (R02569, EC 2.3.1.12). Catalysed by pyruvate dehydrogenase E2 component (dihydrolipoyllysine-residue acetyltransferase): dlat (576867).
  Alternative to steps 1-3: Pyruvate => Acetyl-CoA. Pyruvate + CoA + NAD+ <=> Acetyl-CoA + CO2 + NADH + H+ (R00209, EC 1.2.1.104). Catalysed by pyruvate dehydrogenase E1 component subunit alpha: 752050; pyruvate dehydrogenase E1 component subunit beta: pdhb; dihydrolipoyl dehydrogenase: dld (577103); pyruvate dehydrogenase E2 component (dihydrolipoyllysine-residue acetyltransferase): dlat.
(4) Enzyme N6-(dihydrolipoyl)lysine <=> Enzyme N6-(lipoyl)lysine. Enzyme N6-(dihydrolipoyl)lysine + NAD+ <=> Enzyme N6-(lipoyl)lysine + NADH + H+ (R07618, EC 1.8.1.4). Catalysed by dihydrolipoyl dehydrogenase: dld.

Further reactions:
  (S)-Malate <=> Pyruvate + CO2. (S)-Malate + NADP+ <=> Pyruvate + CO2 + NADPH + H+ (R00216, EC 1.1.1.40). Catalysed by malate dehydrogenase (oxaloacetate-decarboxylating)(NADP+): 575178.
  Oxaloacetate <=> (S)-Malate. (S)-Malate + NAD+ <=> Oxaloacetate + NADH + H+ (R00342, EC 1.1.1.37). Catalysed by malate dehydrogenase: mdh1 (591635); malate dehydrogenase: 115926793, 587163.
  Phosphoenolpyruvate => Pyruvate. ATP + Pyruvate <=> ADP + Phosphoenolpyruvate (R00200, EC 2.7.1.40). Catalysed by pyruvate kinase: 592628.
  Acetyl phosphate => Acetate. Acetyl phosphate + H2O <=> Acetate + Orthophosphate (R00317, EC 3.6.1.7). Catalysed by acylphosphatase: 587592.
  Acetate <=> Acetyl adenylate. ATP + Acetate <=> Diphosphate + Acetyl adenylate (R00316, EC 6.2.1.1). Catalysed by acetyl-CoA synthetase: 115918532, acss1 (585742), 592086.
  Acetyl adenylate <=> Acetyl-CoA. Acetyl adenylate + CoA <=> AMP + Acetyl-CoA (R00236, EC 6.2.1.1). Catalysed by acetyl-CoA synthetase: 115918532, acss1, 592086.
  Acetyl-CoA => Acetoacetyl-CoA. 2 Acetyl-CoA <=> CoA + Acetoacetyl-CoA (R00238, EC 2.3.1.9). Catalysed by acetyl-CoA C-acetyltransferase: 115927929, 115928354, 579089, acat1 (584928), 763037.
  Pyruvate => Oxaloacetate. ATP + Pyruvate + HCO3- <=> ADP + Orthophosphate + Oxaloacetate (R00344, EC 6.4.1.1). Catalysed by pyruvate carboxylase: pc (574782).
  Acetyl-CoA => Malonyl-CoA. ATP + Acetyl-CoA + HCO3- <=> ADP + Orthophosphate + Malonyl-CoA (R00742, EC 6.4.1.2). Catalysed by acetyl-CoA carboxylase / biotin carboxylase 1: 590371.
  (R)-Lactate => Pyruvate. (R)-Lactate + 2 Ferricytochrome c <=> Pyruvate + 2 Ferrocytochrome c + 2 H+ (R00197, EC 1.1.2.4). Catalysed by D-lactate dehydrogenase (cytochrome): ldhd (591812).
  Phosphoenolpyruvate => Pyruvate. Nucleoside triphosphate + Pyruvate <=> NDP + Phosphoenolpyruvate (R02320, EC 2.7.1.40). Catalysed by pyruvate kinase: 592628.
  Oxaloacetate <=> Phosphoenolpyruvate. GTP + Oxaloacetate <=> GDP + Phosphoenolpyruvate + CO2 (R00431, EC 4.1.1.32). Catalysed by phosphoenolpyruvate carboxykinase (GTP): 752532.
  Oxaloacetate <=> Phosphoenolpyruvate. ITP + Oxaloacetate <=> IDP + Phosphoenolpyruvate + CO2 (R00726, EC 4.1.1.32). Catalysed by phosphoenolpyruvate carboxykinase (GTP): 752532.
  (S)-Malate <=> Fumarate. (S)-Malate <=> Fumarate + H2O (R01082, EC 4.2.1.2). Catalysed by fumarate hydratase, class I: 105447566, 577019; fumarate hydratase, class II: fh (580992).
  (S)-Lactate <=> Pyruvate. (S)-Lactate + NAD+ <=> Pyruvate + NADH + H+ (R00703, EC 1.1.1.27). Catalysed by L-lactate dehydrogenase: 115917976, 586683.
  Ethanol <=> Acetaldehyde. Ethanol + NADP+ <=> Acetaldehyde + NADPH + H+ (R00746, EC 1.1.1.2). Catalysed by alcohol dehydrogenase (NADP+): 587281.
  Acetaldehyde <=> Acetate. Acetaldehyde + NAD+ + H2O <=> Acetate + NADH + H+ (R00710, EC 1.2.1.3). Catalysed by aldehyde dehydrogenase (NAD+): 105445170, 105445554, 581706, 581754, aldh16a1 (593236), 756945; aldehyde dehydrogenase family 9 member A1: 115918585, 580956, 583864; aldehyde dehydrogenase family 7 member A1: aldh7a1 (588376).
  Ethanol <=> Acetaldehyde. Ethanol + NAD+ <=> Acetaldehyde + NADH + H+ (R00754, EC 1.1.1.1). Catalysed by S-(hydroxymethyl)glutathione dehydrogenase / alcohol dehydrogenase: adh5 (579220).
  (R)-S-Lactoylglutathione => (R)-Lactate. (R)-S-Lactoylglutathione + H2O <=> Glutathione + (R)-Lactate (R01736, EC 3.1.2.6). Catalysed by hydroxyacylglutathione hydrolase: hagh (578596).
  (R)-Lactaldehyde <=> Methylglyoxal. (R)-Lactaldehyde + NAD+ <=> Methylglyoxal + NADH + H+ (R02527, EC 1.1.1.79). Catalysed by glyoxylate/hydroxypyruvate reductase: 105438914, 115921758, 588349.
  (R)-S-Lactoylglutathione <=> Methylglyoxal. (R)-S-Lactoylglutathione <=> Glutathione + Methylglyoxal (R02530, EC 4.4.1.5). Catalysed by lactoylglutathione lyase: 577572, 577630.

Compounds on the reference map, across all species:
Pyruvate; Acetyl-CoA; Acetate; Oxaloacetate; Succinate; Formate; Thiamin diphosphate; Phosphoenolpyruvate; Malonyl-CoA; Acetaldehyde; Fumarate; (S)-Malate; (S)-Lactate; Acetyl phosphate; (R)-Lactate; Acetoacetyl-CoA; (S)-Lactaldehyde; Ethanol; Methylglyoxal; (R)-Lactaldehyde; (R)-2-Hydroxybutane-1,2,4-tricarboxylate; (R)-2-Ethylmalate; alpha-Isopropylmalate; Acetylenedicarboxylate; (R)-S-Lactoylglutathione; 2-Hydroxyethylenedicarboxylate; 2-(alpha-Hydroxyethyl)thiamine diphosphate; Acetyl adenylate; 2-Propylmalate; Enzyme N6-(lipoyl)lysine; Enzyme N6-(dihydrolipoyl)lysine; [Dihydrolipoyllysine-residue acetyltransferase] S-acetyldihydrolipoyllysine

Modules complete in this genome:
  Pyruvate oxidation, pyruvate => acetyl-CoA (M00307)

Related pathways:
  Glycolysis / Gluconeogenesis; Citrate cycle (TCA cycle); Fatty acid biosynthesis; Alanine, aspartate and glutamate metabolism; Glycine, serine and threonine metabolism; Valine, leucine and isoleucine biosynthesis; Glyoxylate and dicarboxylate metabolism; Propanoate metabolism; Butanoate metabolism; Nicotinate and nicotinamide metabolism
